MapMan bin: Protein biosynthesis > ribosome biogenesis > large ribosomal subunit (LSU) > LSU processome > pre-60S ribosomal subunit nuclear assembly > assembly factor (SSF1)
Species: Brassica oleracea
Database: MapMan bin assignment (PLAZA 5.0)
Identifier: 17.1.2.2.1.1
Parent bin: Protein biosynthesis > ribosome biogenesis > large ribosomal subunit (LSU) > LSU processome > pre-60S ribosomal subunit nuclear assembly

Genes assigned to this bin (2):
- BolC3t18792H
- BolC9t53745H
